# DNA replication - Acidianus hospitalis
KEGG pathway aho03030
Organism: Acidianus hospitalis (Prokaryotes > Archaea > Thermoproteota > Acidianus)
The steps and any description are KEGG's general ones. This genome's genes are matched to them by orthology.
Class: Genetic Information Processing > Replication and repair

## Genes
- Ahos_0669: TOPRIM domain protein [K02316; EC 2.7.7.101]
- Ahos_0716: ribonuclease H [K03469; EC 3.1.26.4]
- Ahos_2181: ribonuclease HII [K03470; EC 3.1.26.4]
- Ahos_0670: DNA polymerase
- Ahos_0402: DNA polymerase elongation subunit (family B) [K02319; EC 2.7.7.7]
- Ahos_1186: DNA polymerase B1 [K02319; EC 2.7.7.7]
- Ahos_0524: MCM family protein [K10726; EC 5.6.2.3]
- Ahos_1248: DNA primase small subunit, PriSL [K02683; EC 2.7.7.102]
- Ahos_1181: DNA primase, large subunit [K18882]
- Ahos_0720: DNA polymerase sliding clamp, PRK01115 [K04802]
- Ahos_0729: DNA polymerase sliding clamp subunit (PCNA-related) [K04802]
- Ahos_1247: proliferating cell nuclear antigen PcnA [K04802]
- Ahos_0518: DNA replication factor C, small subunit [K04801]
